A KEGG organism pathway
Organism: Actinoplanes friuliensis (Prokaryotes > Bacteria > Actinomycetota > Actinoplanes)
Genes are placed on KEGG's reference pathway by orthology. The organism may not use every step.

Reaction sequence 1:
1) L-Glutamate => L-Glutamyl-tRNA(Glu). tRNA(Glu) + L-Glutamate + ATP <=> L-Glutamyl-tRNA(Glu) + Diphosphate + AMP (R05578, EC 6.1.1.17). Catalysed by glutamyl-tRNA synthetase: gltX (AFR_08735).
2) L-Glutamyl-tRNA(Glu) => (S)-4-Amino-5-oxopentanoate. L-Glutamyl-tRNA(Glu) + NADPH + H+ <=> (S)-4-Amino-5-oxopentanoate + tRNA(Glu) + NADP+ (R04109, EC 1.2.1.70). Catalysed by glutamyl-tRNA reductase: hemA (AFR_40180).
3) (S)-4-Amino-5-oxopentanoate => 5-Aminolevulinate. 5-Aminolevulinate <=> (S)-4-Amino-5-oxopentanoate (R02272, EC 5.4.3.8). Catalysed by glutamate-1-semialdehyde 2,1-aminomutase: AFR_01320, AFR_17690.
4) 5-Aminolevulinate => Porphobilinogen. 2 5-Aminolevulinate <=> Porphobilinogen + 2 H2O (R00036, EC 4.2.1.24). Catalysed by porphobilinogen synthase: AFR_40165.
5) Porphobilinogen => Hydroxymethylbilane. 4 Porphobilinogen + H2O <=> Hydroxymethylbilane + 4 Ammonia (R00084, EC 2.5.1.61). Catalysed by hydroxymethylbilane synthase: AFR_40175.
6) Hydroxymethylbilane => Uroporphyrinogen III. Hydroxymethylbilane <=> Uroporphyrinogen III + H2O (R03165, EC 4.2.1.75). Catalysed by uroporphyrinogen-III synthase: AFR_04780, AFR_18665; uroporphyrinogen III methyltransferase / synthase: AFR_40170.
7) Uroporphyrinogen III => Coproporphyrinogen III. Uroporphyrinogen III <=> Coproporphyrinogen III + 4 CO2 (R03197, EC 4.1.1.37). Catalysed by uroporphyrinogen decarboxylase: AFR_35175.
8) Coproporphyrinogen III => Protoporphyrinogen IX. Coproporphyrinogen III + 2 S-Adenosyl-L-methionine <=> Protoporphyrinogen IX + 2 CO2 + 2 L-Methionine + 2 5'-Deoxyadenosine (R06895, EC 1.3.98.3). Catalysed by oxygen-independent coproporphyrinogen III oxidase: AFR_03635.
9) Protoporphyrinogen IX => Protoporphyrin. Protoporphyrinogen IX + 3 Oxygen <=> Protoporphyrin + 3 Hydrogen peroxide (R03222, EC 1.3.3.4). Catalysed by protoporphyrinogen/coproporphyrinogen III oxidase: AFR_35170.
10) Protoporphyrin => Heme. Protoporphyrin + Fe2+ <=> Heme + 2 H+ (R00310, EC 4.98.1.1). Catalysed by protoporphyrin/coproporphyrin ferrochelatase: hemH (AFR_11055).

Reaction sequence 2:
1) L-Glutamyl-tRNA(Glu) => (S)-4-Amino-5-oxopentanoate. Reaction R04109 (hemA), as in step 2 of reaction sequence 1.
2) (S)-4-Amino-5-oxopentanoate => 5-Aminolevulinate. Reaction R02272 (AFR_01320, AFR_17690), as in step 3 of reaction sequence 1.
3) 5-Aminolevulinate => Porphobilinogen. Reaction R00036 (AFR_40165), as in step 4 of reaction sequence 1.
4) Porphobilinogen => Hydroxymethylbilane. Reaction R00084 (AFR_40175), as in step 5 of reaction sequence 1.
5) Hydroxymethylbilane => Uroporphyrinogen III. Reaction R03165 (AFR_04780, AFR_18665, AFR_40170), as in step 6 of reaction sequence 1.
6) Uroporphyrinogen III => Coproporphyrinogen III. Reaction R03197 (AFR_35175), as in step 7 of reaction sequence 1.
7) Coproporphyrinogen III => Coproporphyrin III. Coproporphyrinogen III + 3 Oxygen <=> Coproporphyrin III + 3 Hydrogen peroxide (R04178, EC 1.3.3.15). Catalysed by protoporphyrinogen/coproporphyrinogen III oxidase: AFR_35170.
8) Coproporphyrin III => Fe-coproporphyrin III. Fe-coproporphyrin III + 2 H+ <=> Coproporphyrin III + Fe2+ (R11329, EC 4.99.1.9). Catalysed by protoporphyrin/coproporphyrin ferrochelatase: hemH.
9) Fe-coproporphyrin III => Heme. Fe-coproporphyrin III + 2 Hydrogen peroxide <=> Heme + 2 CO2 + 4 H2O (R11522, EC 1.3.98.5). Catalysed by hydrogen peroxide-dependent heme synthase: AFR_35165.

Reaction sequence 3:
1) L-Glutamyl-tRNA(Glu) => (S)-4-Amino-5-oxopentanoate. Reaction R04109 (hemA), as in step 2 of reaction sequence 1.
2) (S)-4-Amino-5-oxopentanoate => 5-Aminolevulinate. Reaction R02272 (AFR_01320, AFR_17690), as in step 3 of reaction sequence 1.
3) 5-Aminolevulinate => Porphobilinogen. Reaction R00036 (AFR_40165), as in step 4 of reaction sequence 1.
4) Porphobilinogen => Hydroxymethylbilane. Reaction R00084 (AFR_40175), as in step 5 of reaction sequence 1.
5) Hydroxymethylbilane => Uroporphyrinogen III. Reaction R03165 (AFR_04780, AFR_18665, AFR_40170), as in step 6 of reaction sequence 1.
6) Uroporphyrinogen III => Precorrin 2. 2 S-Adenosyl-L-methionine + Uroporphyrinogen III <=> 2 S-Adenosyl-L-homocysteine + Precorrin 2 (R03194, EC 2.1.1.107). Catalysed by uroporphyrin-III C-methyltransferase / precorrin-2 dehydrogenase / sirohydrochlorin ferrochelatase: AFR_07370; uroporphyrinogen III methyltransferase / synthase: AFR_40170.
7) Precorrin 2 => Sirohydrochlorin. Precorrin 2 + NAD+ <=> Sirohydrochlorin + NADH + H+ (R03947, EC 1.3.1.76). Catalysed by uroporphyrin-III C-methyltransferase / precorrin-2 dehydrogenase / sirohydrochlorin ferrochelatase: AFR_07370.
8) Sirohydrochlorin => Siroheme. Siroheme + 2 H+ <=> Fe2+ + Sirohydrochlorin (R02864, EC 4.99.1.4). Catalysed by uroporphyrin-III C-methyltransferase / precorrin-2 dehydrogenase / sirohydrochlorin ferrochelatase: AFR_07370.

Reaction sequence 4:
1) Uroporphyrinogen III => Precorrin 2. Reaction R03194 (AFR_07370, AFR_40170), as in step 6 of reaction sequence 3.
2) Precorrin 2 => Precorrin 3A. S-Adenosyl-L-methionine + Precorrin 2 <=> S-Adenosyl-L-homocysteine + Precorrin 3A + H+ (R03948, EC 2.1.1.130). Catalysed by precorrin-2 C20-methyltransferase / precorrin-3B C17-methyltransferase: AFR_33990.
3) Precorrin 3A => Precorrin 3B. Precorrin 3A + Oxygen + NADH + H+ <=> Precorrin 3B + NAD+ + H2O (R05217, EC 1.14.13.83). Catalysed by precorrin-3B synthase: AFR_33980.
4) Precorrin 3B => Precorrin 4. S-Adenosyl-L-methionine + Precorrin 3B <=> S-Adenosyl-L-homocysteine + Precorrin 4 (R05180, EC 2.1.1.131). Catalysed by precorrin-2 C20-methyltransferase / precorrin-3B C17-methyltransferase: AFR_33990.
5) Precorrin 4 => Precorrin 5. S-Adenosyl-L-methionine + Precorrin 4 <=> S-Adenosyl-L-homocysteine + Precorrin 5 (R05181, EC 2.1.1.133). Catalysed by precorrin-4/cobalt-precorrin-4 C11-methyltransferase: AFR_34000.
6) Precorrin 5 => Precorrin 6X. Precorrin 6X + Acetate + S-Adenosyl-L-homocysteine <=> Precorrin 5 + S-Adenosyl-L-methionine + H2O (R05219, EC 2.1.1.152). Catalysed by precorrin-6A synthase: AFR_33965.
7) Precorrin 6X => Precorrin 6Y. Precorrin 6Y + NADP+ <=> Precorrin 6X + NADPH + H+ (R05150, EC 1.3.1.54). Catalysed by precorrin-6A/cobalt-precorrin-6A reductase: AFR_33995.
8) Precorrin 6Y => Precorrin 8X. 2 S-Adenosyl-L-methionine + Precorrin 6Y <=> 2 S-Adenosyl-L-homocysteine + Precorrin 8X + CO2 (R05149, EC 2.1.1.132). Catalysed by precorrin-6B C5,15-methyltransferase / cobalt-precorrin-6B C5,C15-methyltransferase: AFR_34005.
9) Precorrin 8X <=> Hydrogenobyrinate (R05177, EC 5.4.99.61). Catalysed by precorrin-8X/cobalt-precorrin-8 methylmutase: AFR_33985.
10) Hydrogenobyrinate => Hydrogenobyrinate a,c diamide. Hydrogenobyrinate + 2 L-Glutamine + 2 ATP + 2 H2O <=> Hydrogenobyrinate a,c diamide + 2 Orthophosphate + 2 L-Glutamate + 2 ADP (R05224, EC 6.3.5.9). Catalysed by cobyrinic acid a,c-diamide synthase: AFR_26915, AFR_07340.
11) Hydrogenobyrinate a,c diamide => Cob(II)yrinate a,c diamide. Hydrogenobyrinate a,c diamide + Cobalt ion + ATP + H2O <=> Cob(II)yrinate a,c diamide + Orthophosphate + ADP + H+ (R05227, EC 6.6.1.2). Catalysed by cobaltochelatase CobN: cobN (AFR_33975).

Reaction sequence 5 (genes listed for only part of it):
1) Cob(II)yrinate a,c diamide => Adenosyl cobyrinate a,c diamide. 2 ATP + 2 Cob(II)yrinate a,c diamide + [Reduced NADPH---hemoprotein reductase] <=> 2 Triphosphate + 2 Adenosyl cobyrinate a,c diamide + [Oxidized NADPH---hemoprotein reductase] (R12184, EC 2.5.1.17). Catalysed by cob(I)alamin adenosyltransferase: AFR_37315; cob(I)alamin adenosyltransferase: AFR_26920.
2) Adenosyl cobyrinate a,c diamide => Adenosyl cobyrinate hexaamide. Adenosyl cobyrinate a,c diamide + 4 L-Glutamine + 4 ATP + 4 H2O <=> Adenosyl cobyrinate hexaamide + 4 L-Glutamate + 4 Orthophosphate + 4 ADP (R05225, EC 6.3.5.10). Catalysed by adenosylcobyric acid synthase: AFR_07290.
3) Adenosyl cobyrinate hexaamide => Adenosyl cobinamide. ATP + Adenosyl cobyrinate hexaamide + (R)-1-Aminopropan-2-ol <=> ADP + Orthophosphate + Adenosyl cobinamide (R07302, EC 6.3.1.10). Catalysed by adenosylcobinamide-phosphate synthase: AFR_07285.
4) Adenosyl cobinamide => Adenosyl cobinamide phosphate. Reaction R05221 or R06558. No gene is listed for this step.
- Alternative to steps 3-4: Adenosyl cobyrinate hexaamide => Adenosyl cobinamide phosphate. Adenosyl cobyrinate hexaamide + D-1-Aminopropan-2-ol O-phosphate + ATP <=> Adenosyl cobinamide phosphate + ADP + Orthophosphate (R06529, EC 6.3.1.10). Catalysed by adenosylcobinamide-phosphate synthase: AFR_07285.
5) Adenosyl cobinamide phosphate => Adenosine-GDP-cobinamide. Reaction R05222. No gene is listed for this step.
6) New starting compound: Dimethylbenzimidazole => N1-(5-Phospho-alpha-D-ribosyl)-5,6-dimethylbenzimidazole. Nicotinate D-ribonucleotide + Dimethylbenzimidazole <=> Nicotinate + N1-(5-Phospho-alpha-D-ribosyl)-5,6-dimethylbenzimidazole + H+ (R04148, EC 2.4.2.21). Catalysed by nicotinate-nucleotide--dimethylbenzimidazole phosphoribosyltransferase: AFR_07365, AFR_09285.
7) N1-(5-Phospho-alpha-D-ribosyl)-5,6-dimethylbenzimidazole => alpha-Ribazole. N1-(5-Phospho-alpha-D-ribosyl)-5,6-dimethylbenzimidazole + H2O <=> alpha-Ribazole + Orthophosphate (R04594, EC 3.1.3.73). Catalysed by ribonuclease H / adenosylcobalamin/alpha-ribazole phosphatase: AFR_08900.
8) Adenosine-GDP-cobinamide + alpha-Ribazole => Cobamide coenzyme. Cobamide coenzyme + GMP <=> Adenosine-GDP-cobinamide + alpha-Ribazole (R05223, EC 2.7.8.26). Catalysed by adenosylcobinamide-GDP ribazoletransferase: AFR_09280.

Further reactions:
- Cobalt-sirohydrochlorin => Cobalt-factor III. Cobalt-sirohydrochlorin + S-Adenosyl-L-methionine <=> Cobalt-factor III + S-Adenosyl-L-homocysteine (R05808, EC 2.1.1.151). Catalysed by precorrin-2 C20-methyltransferase / precorrin-3B C17-methyltransferase: AFR_33990.
- Cobalt-precorrin 4 => Cobalt-precorrin 5A. Cobalt-precorrin 4 + S-Adenosyl-L-methionine <=> Cobalt-precorrin 5A + S-Adenosyl-L-homocysteine (R05810, EC 2.1.1.271). Catalysed by precorrin-4/cobalt-precorrin-4 C11-methyltransferase: AFR_34000.
- Cobalt-precorrin 5A => Cobalt-precorrin 5B. Cobalt-precorrin 5A + H2O <=> Cobalt-precorrin 5B + Acetaldehyde (R07772, EC 3.7.1.12). Catalysed by cobalt-precorrin 5A hydrolase: AFR_26895.
- Cobalt-precorrin 6 => Cobalt-dihydro-precorrin 6. Cobalt-precorrin 6 + NADH + H+ <=> Cobalt-dihydro-precorrin 6 + NAD+ (R05812, EC 1.3.1.106). Catalysed by precorrin-6A/cobalt-precorrin-6A reductase: AFR_33995.
- Cobalt-dihydro-precorrin 6 => Cobalt-precorrin 7. Cobalt-dihydro-precorrin 6 + S-Adenosyl-L-methionine <=> Cobalt-precorrin 7 + S-Adenosyl-L-homocysteine + CO2 (R07774, EC 2.1.1.196). Catalysed by precorrin-6B C5,15-methyltransferase / cobalt-precorrin-6B C5,C15-methyltransferase: AFR_34005.
- Cobalt-precorrin 7 => Cobalt-precorrin 8. Cobalt-precorrin 7 + S-Adenosyl-L-methionine <=> Cobalt-precorrin 8 + S-Adenosyl-L-homocysteine (R07775, EC 2.1.1.289). Catalysed by precorrin-6B C5,15-methyltransferase / cobalt-precorrin-6B C5,C15-methyltransferase: AFR_34005.
- Cobalt-precorrin 8 <=> Cobyrinate (R05814, EC 5.4.99.60). Catalysed by precorrin-8X/cobalt-precorrin-8 methylmutase: AFR_33985.
- Cobyrinate => Cob(II)yrinate a,c diamide. Cobyrinate + 2 L-Glutamine + 2 ATP + 2 H2O <=> Cob(II)yrinate a,c diamide + 2 L-Glutamate + 2 ADP + 2 Orthophosphate (R05815, EC 6.3.5.11). Catalysed by cobyrinic acid a,c-diamide synthase: AFR_26915, AFR_07340.
- Cob(I)yrinate a,c diamide => Adenosyl cobyrinate a,c diamide. Cob(I)yrinate a,c diamide + ATP <=> Adenosyl cobyrinate a,c diamide + Triphosphate (R05220, EC 2.5.1.17). Catalysed by cob(I)alamin adenosyltransferase: AFR_37315; cob(I)alamin adenosyltransferase: AFR_26920.
- Uroporphyrinogen I => Coproporphyrinogen I. Uroporphyrinogen I <=> Coproporphyrinogen I + 4 CO2 (R04972, EC 4.1.1.37). Catalysed by uroporphyrinogen decarboxylase: AFR_35175.
- Protoporphyrin => Magnesium protoporphyrin. ATP + Protoporphyrin + Magnesium cation + H2O <=> ADP + Orthophosphate + Magnesium protoporphyrin + 2 H+ (R03877, EC 6.6.1.1). Catalysed by magnesium chelatase subunit D: AFR_26925; magnesium chelatase subunit I: AFR_21050.
- Biliverdin => Bilirubin. Bilirubin + Oxidised coenzyme F420-(gamma-Glu)n <=> Biliverdin + Reduced coenzyme F420-(gamma-Glu)n (R12481, EC 1.3.98.-). Catalysed by F420H(2)-dependent biliverdin reductase: AFR_25565.
- Heme => Heme O. Heme + H2O + trans,trans-Farnesyl diphosphate <=> Heme O + Diphosphate (R07411, EC 2.5.1.141). Catalysed by heme o synthase: AFR_10645.
- Heme O => Heme A. Heme O + H2O + 2 Acceptor <=> Heme A + 2 Reduced acceptor (R07412, EC 1.17.99.9). Catalysed by heme a synthase: AFR_10655.
- Heme => Biliverdin + Fe2+. Heme + 6 Reduced ferredoxin + 3 Oxygen + 6 H+ <=> Biliverdin + Fe2+ + CO + 6 Oxidized ferredoxin + 3 H2O (R11579, EC 1.14.15.20). Catalysed by heme oxygenase (biliverdin-producing, ferredoxin): AFR_04095.
- Cob(I)alamin => Cobamide coenzyme. ATP + Cob(I)alamin <=> Triphosphate + Cobamide coenzyme (R01492, EC 2.5.1.17). Catalysed by cob(I)alamin adenosyltransferase: AFR_37315; cob(I)alamin adenosyltransferase: AFR_26920.
- Cobinamide => Adenosyl cobinamide. ATP + Cobinamide <=> Triphosphate + Adenosyl cobinamide (R07268, EC 2.5.1.17). Catalysed by cob(I)alamin adenosyltransferase: AFR_37315; cob(I)alamin adenosyltransferase: AFR_26920.

The pathway described above: Porphyrin metabolism - Actinoplanes friuliensis
KEGG pathway afs00860
Class: Metabolism > Metabolism of cofactors and vitamins

Modules complete in this genome:
- Heme biosynthesis, plants and bacteria, glutamate => heme (M00121)
- Siroheme biosynthesis, glutamyl-tRNA => siroheme (M00846)
- Heme biosynthesis, bacteria, glutamyl-tRNA => coproporphyrin III => heme (M00926)
